# Virion - Herpesvirus - Latimeria chalumnae (coelacanth)
KEGG pathway lcm03266
Organism: Latimeria chalumnae (coelacanth) (Eukaryotes > Animals > Fishes > Coelacanthiformes)
Genes are placed on KEGG's reference pathway by orthology. The organism may not use every step.
Class: Genetic Information Processing > Information processing in viruses

Genes
  IDE (102363186): insulin degrading enzyme [K01408; EC 3.4.24.56]
  102356432: tumor necrosis factor receptor superfamily member 14-like [K05152]
  NECTIN1B (102354111): nectin cell adhesion molecule 1 [K06081]
  102356984: nectin-1-like [K06081]
  102358583: nectin-1-like [K06081]
  102359752: nectin-1-like [K06081]
  ITGA5 (102364268): integrin alpha-5-like [K06484]
  ITGB3B (102349935): integrin subunit beta 3 [K06493]
  IGF2R (102366185): insulin like growth factor 2 receptor [K06564]
